# Spliceosome - Arachis duranensis
KEGG pathway adu03040
Organism: Arachis duranensis (Eukaryotes > Plants > Eudicots > Pea family)
Genes are placed on KEGG's reference pathway by orthology. The organism may not use every step.
Only part of this genome's gene assignments is listed here.
Class: Genetic Information Processing > Transcription

[Genes]
  107459354: heat shock 70 kDa protein [K03283]
  107459962: heat shock 70 kDa protein 5 [K03283]
  107463810: heat shock 70 kDa protein [K03283]
  107464140: heat shock cognate 70 kDa protein-like [K03283]
  107468113: heat shock 70 kDa protein [K03283]
  107471698: heat shock cognate 70 kDa protein-like [K03283]
  107476854: heat shock cognate 70 kDa protein 2 [K03283]
  107482574: LOW QUALITY PROTEIN: stromal 70 kDa heat shock-related protein, chloroplastic-like [K03283]
  107486818: heat shock cognate 70 kDa protein-like [K03283]
  107486819: heat shock cognate 70 kDa protein-like [K03283]
  107486821: heat shock cognate 70 kDa protein-like [K03283]
  107486822: heat shock cognate 70 kDa protein-like [K03283]
  107486940: heat shock cognate 70 kDa protein-like isoform X1 [K03283]
  107486943: heat shock 70 kDa protein 4-like [K03283]
  107486945: heat shock 70 kDa protein 4-like isoform X1 [K03283]
  107486957: heat shock cognate 70 kDa protein [K03283]
  107486958: heat shock 70 kDa protein 4 [K03283]
  107486967: heat shock 70 kDa protein 18 [K03283]
  107491681: heat shock 70 kDa protein 4 [K03283]
  110272396: heat shock 70 kDa protein 4-like [K03283]
  127739717: heat shock 70 kDa protein 4-like isoform X1 [K03283]
  127746514: heat shock cognate 70 kDa protein-like [K03283]
  127746730: heat shock cognate 70 kDa protein-like [K03283]
  107459183: SNW/SKI-interacting protein A [K06063]
  107490309: SNW/SKI-interacting protein A [K06063]
  107462905: peptidyl-prolyl cis-trans isomerase CYP22 [K09567; EC 5.2.1.8]
  107474370: pre-mRNA-processing factor 19 [K10599; EC 2.3.2.27]
  107496490: LOW QUALITY PROTEIN: uncharacterized protein LOC107496490 [K11086]
  107486423: small nuclear ribonucleoprotein SmD1a [K11087]
  107492979: small nuclear ribonucleoprotein SmD1a [K11087]
  107474992: small nuclear ribonucleoprotein SmD3b [K11088]
  107492477: U1 small nuclear ribonucleoprotein A [K11091]
  107484576: U2 small nuclear ribonucleoprotein A' [K11092]
  107457603: U1 small nuclear ribonucleoprotein 70 kDa [K11093]
  107479226: U1 small nuclear ribonucleoprotein 70 kDa [K11093]
  107458257: U2 small nuclear ribonucleoprotein B'' 2 isoform X1 [K11094]
  107464697: U1 small nuclear ribonucleoprotein C [K11095]
  107481438: uncharacterized protein LOC107481438 [K11096]
  107459796: uncharacterized protein LOC107459796 [K11097]
  107473708: uncharacterized protein LOC107473708 [K11097]
  107460080: probable small nuclear ribonucleoprotein F [K11098]
  107481658: probable small nuclear ribonucleoprotein F [K11098]
  107471742: probable small nuclear ribonucleoprotein G [K11099]
  107495651: probable small nuclear ribonucleoprotein G [K11099]
  110272650: probable small nuclear ribonucleoprotein G [K11099]
  107482381: SART-1 family protein DOT2 [K11984]
  107492836: sm-like protein LSM2 [K12621]
  107491632: sm-like protein LSM3A [K12622]
  107475933: sm-like protein LSM4 [K12623]
  107481701: sm-like protein LSM5 [K12624]
  107457728: sm-like protein LSM6A [K12625]
  107479770: sm-like protein LSM6A [K12625]
  107482324: sm-like protein LSM7 [K12626]
  107471246: sm-like protein LSM8 [K12627]
  107492651: U4/U6 small nuclear ribonucleoprotein PRP4-like protein [K12662]
  107494032: peptidyl-prolyl cis-trans isomerase CYP18-2 [K12733; EC 5.2.1.8]
  107468614: glycine-rich RNA-binding protein 3, mitochondrial [K12741]
  107471023: glycine-rich RNA-binding protein 3, mitochondrial [K12741]
  107477754: heterogeneous nuclear ribonucleoprotein 1 isoform X1 [K12741]
  107478389: UBP1-associated protein 2C [K12741]
  107480894: UBP1-associated protein 2C [K12741]
  107486633: glycine-rich RNA-binding protein 4, mitochondrial isoform X1 [K12741]
  107490046: heterogeneous nuclear ribonucleoprotein 1 isoform X1 [K12741]
  107492898: UBP1-associated protein 2A [K12741]
  107494191: UBP1-associated protein 2A [K12741]
  107496670: UBP1-associated protein 2B [K12741]
  107477334: DEAD-box ATP-dependent RNA helicase 42 [K12811; EC 5.6.2.7]
  107472692: DEAD-box ATP-dependent RNA helicase 15 [K12812; EC 5.6.2.7]
  107495313: DEAD-box ATP-dependent RNA helicase 15 [K12812; EC 5.6.2.7]
  107471028: LOW QUALITY PROTEIN: pre-mRNA-splicing factor ATP-dependent RNA helicase DEAH1-like [K12813; EC 5.6.2.6]
  107461446: pre-mRNA-splicing factor ATP-dependent RNA helicase DEAH7 [K12815; EC 5.6.2.6]
  107493016: LOW QUALITY PROTEIN: pre-mRNA-splicing factor ATP-dependent RNA helicase DEAH7-like [K12815; EC 5.6.2.6]
  107493041: pre-mRNA-splicing factor ATP-dependent RNA helicase DEAH7-like [K12815; EC 5.6.2.6]
  107466551: uncharacterized protein LOC107466551 [K12816]
  107468718: LOW QUALITY PROTEIN: uncharacterized protein LOC107468718 [K12817]
  107493020: uncharacterized protein LOC107493020 [K12817]
  107463512: pre-mRNA-splicing factor ATP-dependent RNA helicase DEAH10 isoform X1 [K12818; EC 5.6.2.6]
  107464917: probable pre-mRNA-splicing factor ATP-dependent RNA helicase DEAH5 [K12818; EC 5.6.2.6]
  107469111: ATP-dependent RNA helicase DEAH11, chloroplastic [K12818; EC 5.6.2.6]
  107482109: probable pre-mRNA-splicing factor ATP-dependent RNA helicase DEAH4 [K12818; EC 5.6.2.6]
  107493269: probable pre-mRNA-splicing factor ATP-dependent RNA helicase DEAH5 [K12818; EC 5.6.2.6]
  107466186: pre-mRNA-splicing factor SLU7-A isoform X1 [K12819]
  107491751: pre-mRNA-splicing factor SLU7 [K12819]
  107459336: probable pre-mRNA-splicing factor ATP-dependent RNA helicase DEAH2 isoform X1 [K12820; EC 5.6.2.6]
  107492366: probable pre-mRNA-splicing factor ATP-dependent RNA helicase DEAH2 isoform X1 [K12820; EC 5.6.2.6]
  107467131: pre-mRNA-processing protein 40A isoform X1 [K12821]
  107474237: pre-mRNA-processing protein 40A [K12821]
  107495793: pre-mRNA-processing protein 40A [K12821]
  107481316: RNA-binding motif protein 25 isoform X1 [K12822]
  107461453: DEAD-box ATP-dependent RNA helicase 20 [K12823; EC 5.6.2.7]
  107470091: LOW QUALITY PROTEIN: DEAD-box ATP-dependent RNA helicase 46-like [K12823; EC 5.6.2.7]
  107474051: DEAD-box ATP-dependent RNA helicase 20 [K12823; EC 5.6.2.7]
  107490065: DEAD-box ATP-dependent RNA helicase 46 isoform X1 [K12823; EC 5.6.2.7]
  107493974: DEAD-box ATP-dependent RNA helicase 20 isoform X1 [K12823; EC 5.6.2.7]
  107475001: pre-mRNA-processing protein 40C [K12824]
  107467363: probable splicing factor 3A subunit 1 [K12825]
  107471503: uncharacterized protein LOC107471503 [K12826]
  107460508: splicing factor SF3a60 homolog [K12827]
  107468562: uncharacterized protein LOC107468562 [K12828]
  107492449: uncharacterized protein LOC107492449 [K12828]
  107468599: uncharacterized protein LOC107468599 [K12829]
  107467672: spliceosome-associated protein 130 A [K12830]
  107492724: uncharacterized protein LOC107492724 isoform X1 [K12830]
  107465094: uncharacterized protein LOC107465094 [K12831]
  107467886: spliceosome-associated protein 49 isoform X2 [K12831]
  107488902: LOW QUALITY PROTEIN: uncharacterized protein LOC107488902 [K12831]
  107459918: uncharacterized protein At4g14342 isoform X1 [K12832]
  107481285: uncharacterized protein At4g14342 isoform X1 [K12832]
  107496608: splicing factor 3B subunit 6-like protein [K12833]
  107482683: PHD finger-like domain-containing protein 5A [K12834]
  107488123: PHD finger-like domain-containing protein 5A [K12834]
  107488243: PHD finger-like domain-containing protein 5A [K12834]
  107492211: LOW QUALITY PROTEIN: PHD finger-like domain-containing protein 5A [K12834]
  107492375: DEAD-box ATP-dependent RNA helicase 24 [K12835; EC 5.6.2.7]
  107471900: splicing factor U2af small subunit B [K12836]
  107476436: splicing factor U2af small subunit B [K12836]
  107493862: splicing factor U2af small subunit B [K12836]
  107468686: splicing factor U2af large subunit B isoform X1 [K12837]
  107474322: splicing factor U2af large subunit B [K12837]
  107491499: splicing factor U2af large subunit A [K12837]
  107465583: uncharacterized protein LOC107465583 [K12839]
  107484004: DNA-damage-repair/toleration protein DRT111, chloroplastic [K12840]
  107476794: protein RRC1 [K12842]
  127743908: protein RRC1-like [K12842]
  107467680: protein RDM16 isoform X1 [K12843]
  107463076: U4/U6 small nuclear ribonucleoprotein Prp31 homolog [K12844]
  107494654: U4/U6 small nuclear ribonucleoprotein Prp31 homolog isoform X1 [K12844]
  107460142: uncharacterized protein LOC107460142 [K12846]
  107495610: uncharacterized protein LOC107495610 [K12847]
  107474736: uncharacterized protein LOC107474736 [K12848]
  107484895: uncharacterized protein LOC107484895 [K12848]
  107465267: LOW QUALITY PROTEIN: pre-mRNA-splicing factor 38 [K12849]
  107457928: pre-mRNA splicing factor SR-like 1 isoform X1 [K12850]
  107458705: 110 kDa U5 small nuclear ribonucleoprotein component CLO [K12852]
  107476011: DExH-box ATP-dependent RNA helicase DExH12 [K12854; EC 5.6.2.6]
  107492791: DExH-box ATP-dependent RNA helicase DExH12-like [K12854; EC 5.6.2.6]
  107492921: DExH-box ATP-dependent RNA helicase DExH12-like [K12854; EC 5.6.2.6]
  107481338: protein STABILIZED1 [K12855]
  107459651: pre-mRNA-processing-splicing factor 8A [K12856]
  107494046: uncharacterized protein LOC107494046 [K12857]
  107465912: DEAD-box ATP-dependent RNA helicase 21 [K12858; EC 5.6.2.7]
  107477205: thioredoxin-like protein YLS8 isoform X1 [K12859]
  107485414: thioredoxin-like protein YLS8 [K12859]
  107463652: cell division cycle 5-like protein isoform X1 [K12860]
  107474699: cell division cycle 5-like protein [K12860]
  107481894: pre-mRNA-splicing factor SPF27 homolog [K12861]
  107488882: pre-mRNA-splicing factor SPF27 homolog [K12861]
  107483591: protein pleiotropic regulatory locus 1 [K12862]
  107485911: uncharacterized protein LOC107485911 [K12863]
  107480996: uncharacterized protein LOC107480996 isoform X1 [K12864]
  107477547: uncharacterized protein LOC107477547 [K12865]
  107463985: uncharacterized protein LOC107463985 [K12867]
  107467502: uncharacterized protein LOC107467502 [K12868]
  107458318: uncharacterized protein LOC107458318 [K12869]
  107475833: pre-mRNA-splicing factor CLF1-like [K12869]
  107471354: uncharacterized protein LOC107471354 [K12870]
  107465966: uncharacterized protein LOC107465966 [K12871]
  107469980: zinc finger CCCH domain-containing protein 4 [K12872]
  107482298: protein BUD31 homolog 2 [K12873]
  107482413: protein BUD31 homolog 2 isoform X1 [K12873]
  107474269: uncharacterized protein LOC107474269 isoform X1 [K12874]
  107469237: formin-like protein 5 [K12875]
  107480405: uncharacterized protein LOC107480405 [K12875]
  107488386: RNA-binding protein Y14 [K12876]
  107464422: protein mago nashi homolog [K12877]
  107486759: THO complex subunit 1 isoform X1 [K12878]
  107481398: LOW QUALITY PROTEIN: THO complex subunit 2 [K12879]
  107496606: THO complex subunit 3 [K12880]
  107457878: THO complex subunit 4D [K12881]
  107461632: THO complex subunit 4A [K12881]
  107481046: THO complex subunit 4D [K12881]
  107486963: THO complex subunit 4A [K12881]
  107494641: nuclear cap-binding protein subunit 1 [K12882]
  107462223: nuclear cap-binding protein subunit 2 [K12883]
  107465307: serine/arginine-rich splicing factor SR30 [K12890]
  107469877: serine/arginine-rich splicing factor SR34A [K12890]
  107492481: serine/arginine-rich-splicing factor SR34 [K12890]
  107460502: serine/arginine-rich SC35-like splicing factor SCL28 [K12891]
  107468653: serine/arginine-rich splicing factor SC35 [K12891]
  107472810: uncharacterized protein LOC107472810 [K12891]
  107481531: serine/arginine-rich splicing factor SC35 [K12891]
  107463522: serine/arginine-rich splicing factor RS31 [K12893]
  107467023: serine/arginine-rich splicing factor RS40 isoform X1 [K12893]
  107472929: serine/arginine-rich splicing factor RS31 isoform X1 [K12893]
  107475789: LOW QUALITY PROTEIN: serine/arginine-rich splicing factor RS41-like [K12893]
  107491923: serine/arginine-rich splicing factor RS31 isoform X1 [K12893]
  107481309: serine/arginine-rich splicing factor RSZ21 isoform X1 [K12896]
  107493353: serine/arginine-rich splicing factor RS2Z32 isoform X1 [K12896]
  107495340: serine/arginine-rich splicing factor RSZ22 [K12896]
  107487439: serine/arginine-rich splicing factor SR45a [K12897]
  107457845: uncharacterized protein LOC107457845 isoform X1 [K12900]
  107464682: serine/arginine-rich SC35-like splicing factor SCL28 [K12900]
  107475992: serine/arginine-rich SC35-like splicing factor SCL33 [K12900]
  107482786: serine/arginine-rich SC35-like splicing factor SCL33 isoform X2 [K12900]
  107481635: eukaryotic initiation factor 4A-3 [K13025; EC 5.6.2.7]
  107483747: eukaryotic initiation factor 4A-3 [K13025; EC 5.6.2.7]
  107466890: uncharacterized protein LOC107466890 [K13095]
  107482770: branchpoint-bridging protein isoform X1 [K13095]
  107495567: splicing factor-like protein 1 [K13095]
  107458307: transcription initiation factor TFIID subunit 15b [K13098]
  107474590: LOW QUALITY PROTEIN: transcription initiation factor TFIID subunit 15b [K13098]
  107472640: protein MOS2 [K13101]
  107484094: protein MOS2-like [K13101]
  107471615: LOW QUALITY PROTEIN: uncharacterized protein LOC107471615 [K13106]
  107471973: uncharacterized protein LOC107471973 [K13106]
  107473017: uncharacterized protein LOC107473017 [K13106]
  107495536: pre-mRNA-splicing factor cwf26-like [K13106]
  107463241: zinc finger CCCH domain-containing protein 25 [K13107]
  107477542: FHA domain-containing protein DDL [K13108]
  107460403: THO complex subunit 5A [K13174]
  107495795: THO complex subunit 5A [K13174]
  107471958: THO complex subunit 7A [K13176]
  107474041: THO complex subunit 7A [K13176]
  127740730: U1 spliceosomal RNA [K14276]
  127740741: U1 spliceosomal RNA [K14276]
  127740774: U1 spliceosomal RNA [K14276]
  127745029: U1 spliceosomal RNA [K14276]
  127745404: U1 spliceosomal RNA [K14276]
  127748029: U1 spliceosomal RNA [K14276]
  127741865: U2 spliceosomal RNA [K14277]
  127741921: U2 spliceosomal RNA [K14277]
  127742591: U2 spliceosomal RNA [K14277]
  127743167: U2 spliceosomal RNA [K14277]
  127743647: U2 spliceosomal RNA [K14277]
  127747825: U2 spliceosomal RNA [K14277]
  127747858: U2 spliceosomal RNA [K14277]
  127741983: U4 spliceosomal RNA [K14278]
  127742640: U4 spliceosomal RNA [K14278]
  127746103: U4 spliceosomal RNA [K14278]
  127742652: U5 spliceosomal RNA [K14279]
  127740124: U6 spliceosomal RNA [K14280]
  127746937: U6 spliceosomal RNA [K14280]
  127746970: U6 spliceosomal RNA [K14280]
  127747957: U6 spliceosomal RNA [K14280]
  107483068: pre-mRNA-splicing factor CWC25 [K28450]
  107459842: splicing factor YJU2 [K28527]
